Lipopolysaccharide biosynthesis - Nisaea acidiphila
KEGG pathway naci00540
Organism: Nisaea acidiphila (Prokaryotes > Bacteria > Alphaproteobacteria > Nisaea)
Projected from a reference pathway through KEGG orthologs, so not all of it need apply to this organism.
Class: Metabolism > Glycan biosynthesis and metabolism

Lipopolysaccharide (LPS) is the major component of the outer membrane of Gram-negative bacteria consisting of three domains: a hydrophobic anchor called lipid A, a non-repeating core oligosaccharide (OS) and a repetitive glycan polymer called O-antigen or O-polysaccharide (O-PS). The enzymes for the biosynthesis of lipid A are well conserved among Gram-negative bacterial species. The core OS connecting lipid A with O-antigen is divided into inner and outer parts. Five core types, K-12 and R1-R4, are identified in Escherichia coli, with the common inner part composed of Kdo (ketodeoxyoctulosonic acid) and Hep (heptose) residues and the outer part made of various sugar residues. O-antigen is the most variable part used for serotyping of pathogenic Escherichia coli, where about 170 types are known. All three domains are involved in toxicity, pathogenicity, antimicrobial resistance and other activities.

KDO2-lipid A biosynthesis, Raetz pathway, LpxL-LpxM type (module M00060, partly present)
1. UDP-N-acetyl-alpha-D-glucosamine => UDP-3-O-(3-hydroxytetradecanoyl)-N-acetylglucosamine. (3R)-3-Hydroxytetradecanoyl-[acyl-carrier protein] + UDP-N-acetyl-alpha-D-glucosamine <=> Acyl-carrier protein + UDP-3-O-(3-hydroxytetradecanoyl)-N-acetylglucosamine (R04567, EC 2.3.1.129). Catalysed by UDP-N-acetylglucosamine acyltransferase: lpxA (NUH88_01430).
2. UDP-3-O-(3-hydroxytetradecanoyl)-N-acetylglucosamine => UDP-3-O-(3-hydroxytetradecanoyl)-D-glucosamine. UDP-3-O-(3-hydroxytetradecanoyl)-N-acetylglucosamine + H2O <=> UDP-3-O-(3-hydroxytetradecanoyl)-D-glucosamine + Acetate (R04587, EC 3.5.1.108). Catalysed by UDP-3-O-[3-hydroxymyristoyl] N-acetylglucosamine deacetylase: lpxC (NUH88_16965).
3. UDP-3-O-(3-hydroxytetradecanoyl)-D-glucosamine => UDP-2,3-bis(3-hydroxytetradecanoyl)glucosamine. UDP-3-O-(3-hydroxytetradecanoyl)-D-glucosamine + (3R)-3-Hydroxytetradecanoyl-[acyl-carrier protein] <=> UDP-2,3-bis(3-hydroxytetradecanoyl)glucosamine + Acyl-carrier protein (R04550, EC 2.3.1.191). Catalysed by UDP-3-O-[3-hydroxymyristoyl] glucosamine N-acyltransferase: lpxD (NUH88_01440).
4. UDP-2,3-bis(3-hydroxytetradecanoyl)glucosamine => Lipid X. UDP-2,3-bis(3-hydroxytetradecanoyl)glucosamine + H2O <=> UMP + Lipid X (R04549, EC 3.6.1.54). Catalysed by UDP-2,3-diacylglucosamine hydrolase: lpxI (NUH88_01425).
5. UDP-2,3-bis(3-hydroxytetradecanoyl)glucosamine + Lipid X => Lipid A disaccharide. UDP-2,3-bis(3-hydroxytetradecanoyl)glucosamine + Lipid X <=> UDP + Lipid A disaccharide (R04606, EC 2.4.1.182). Catalysed by lipid-A-disaccharide synthase: lpxB (NUH88_01420).
6. Lipid A disaccharide => 2,3,2'3'-Tetrakis(3-hydroxytetradecanoyl)-D-glucosaminyl-1,6-beta-D-glucosamine 1,4'-bisphosphate. ATP + Lipid A disaccharide <=> ADP + 2,3,2'3'-Tetrakis(3-hydroxytetradecanoyl)-D-glucosaminyl-1,6-beta-D-glucosamine 1,4'-bisphosphate (R04657, EC 2.7.1.130). Catalysed by tetraacyldisaccharide 4'-kinase: lpxK (NUH88_12510).
7. 2,3,2'3'-Tetrakis(3-hydroxytetradecanoyl)-D-glucosaminyl-1,6-beta-D-glucosamine 1,4'-bisphosphate => 3-Deoxy-D-manno-octulosonyl-lipid IV(A). 2,3,2'3'-Tetrakis(3-hydroxytetradecanoyl)-D-glucosaminyl-1,6-beta-D-glucosamine 1,4'-bisphosphate + CMP-3-deoxy-D-manno-octulosonate <=> 3-Deoxy-D-manno-octulosonyl-lipid IV(A) + CMP (R04658, EC 2.4.99.12). Catalysed by 3-deoxy-D-manno-octulosonic-acid transferase: NUH88_12515.
8. 3-Deoxy-D-manno-octulosonyl-lipid IV(A) => KDO2-lipid IVA. 3-Deoxy-D-manno-octulosonyl-lipid IV(A) + CMP-3-deoxy-D-manno-octulosonate <=> KDO2-lipid IVA + CMP (R05074, EC 2.4.99.13). Catalysed by 3-deoxy-D-manno-octulosonic-acid transferase: NUH88_12515.
9. KDO2-lipid IVA => Lauroyl-KDO2-lipid IV(A). Reaction R05146. No gene is listed for this step.
10. Lauroyl-KDO2-lipid IV(A) => KDO2-lipid A. Reaction R05075. No gene is listed for this step.

Further reactions
* 4'-Dephosphorylated 1-PEtN-KDO-lipid A => H. pylori KDO-lipid A. 4'-Dephosphorylated 1-PEtN-KDO-lipid A + H2O <=> H. pylori KDO-lipid A + (R)-3-(Tetradecanoyloxy)hexadecanoic acid (R12204, EC 3.1.1.-). Catalysed by lipid A 3-O-deacylase: NUH88_08040.
* Lipid IVB => Deacyl-lipid IVB. Lipid IVB + H2O <=> Deacyl-lipid IVB + (R)-3-Hydroxymyristic acid (R12198, EC 3.1.1.-). Catalysed by lipid A 3-O-deacylase: NUH88_05535.
* 2,3,2'3'-Tetrakis(3-hydroxytetradecanoyl)-D-glucosaminyl-1,6-beta-D-glucosamine 1,4'-bisphosphate => Deacyl-lipid IVA. 2,3,2'3'-Tetrakis(3-hydroxytetradecanoyl)-D-glucosaminyl-1,6-beta-D-glucosamine 1,4'-bisphosphate + H2O <=> Deacyl-lipid IVA + (R)-3-Hydroxymyristic acid (R12199, EC 3.1.1.-). Catalysed by lipid A 3-O-deacylase: NUH88_05535.
* KDO2-lipid A => 3'-O-Deacylated KDO2-lipid A. KDO2-lipid A + H2O <=> 3'-O-Deacylated KDO2-lipid A + (R)-3-(Tetradecanoyloxy)tetradecanoic acid (R12196, EC 3.1.1.-). Catalysed by lipid A 3-O-deacylase: NUH88_08040.
* 3-Deoxy-D-manno-octulosonyl-lipid IV(A) + CMP-3-deoxy-D-manno-octulosonate <=> Di[3-deoxy-D-manno-octulosonyl]-lipid IV(A) + CMP (R06285, EC 2.4.99.13). Catalysed by 3-deoxy-D-manno-octulosonic-acid transferase: NUH88_12515.
